Organism: Cystobacter fuscus DSM 2262. Proteins placed by automatic annotation (unreviewed entries).

Other members. Genes: D187_008530 (S9PIV1), D187_008532 (S9QM23)

Pathway: isopentenyl diphosphate biosynthesis via mevalonate pathway (isoprenoid biosynthesis) in Cystobacter fuscus DSM 2262.
